Type II diabetes mellitus
Organism: Pan troglodytes. WikiPathways WP1584.
This pathway was inferred from Homo sapiens pathway WP1584.gpml (WP1584_r139943) with a 100.0% conversion rate.
Classified as: cell of skeletal muscle; hyperglycemia; hepatocyte; type B pancreatic cell; disease pathway; fat cell; type 2 diabetes mellitus pathway; diabetes mellitus

Insulin resistance is strongly associated with type II diabetes. "Diabetogenic" factors including FFA, TNFalpha and cellular stress induce insulin resistance through inhibition of IRS1 functions. Serine/threonine phosphorylation, interaction with SOCS, regulation of the expression, modification of the cellular localization, and degradation represent the molecular mechanisms stimulated by them. Various kinases (ERK, JNK, IKKbeta, PKCzeta, PKCtheta and mTOR) are involved in this process.

The development of type II diabetes requires impaired beta-cell function. Chronic hyperglycemia has been shown to induce multiple defects in beta-cells. Hyperglycemia has been proposed to lead to large amounts of reactive oxygen species (ROS) in beta-cells, with subsequent damage to cellular components including PDX-1. Loss of PDX-1, a critical regulator of insulin promoter activity, has also been proposed as an important mechanism leading to beta-cell dysfunction.

 Although there is little doubt as to the importance of genetic factors in type II diabetes, genetic analysis is difficult due to complex interaction among multiple susceptibility genes and between genetic and environmental factors. Genetic studies have therefore given very diverse results. Kir6.2 and IRS are two of the candidate genes. It is known that Kir6.2 and IRS play central roles in insulin secretion and insulin signal transmission, respectively.

Source: KEGG.

Proteins on this pathway have targeted assays available via the CPTAC Assay Portal.

Interactions (the order is not curated; it follows the arrows of the diagram):
1. Obesity inhibits ADIPOQ
2. ADIPOQ leads to SLC2A4 (dashed line)
3. SLC2A4 leads to Insulin resistance (dashed line)
4. Insulin resistance leads to Transient hyperglycemia hyperinsulinism
5. Transient hyperglycemia hyperinsulinism leads to Type II diabetes (dashed line)
6. INS leads to INSR
7. INSR leads to IRS1
8. INSR leads to MAPK1 (dashed line)
9. IRS1 leads to PIK3R5
10. PIK3R5 leads to SLC2A4 (dashed line)
11. PIK3R5 leads to PRKCZ (dashed line)
12. PIK3R5 leads to Insulin resistance (dashed line)
13. PRKCZ inhibits IRS1
14. MAPK1 inhibits IRS1 (dashed line)
15. SOCS4 inhibits INSR
16. SOCS4 inhibits IRS1
17. FFA leads to (MAPK8, IKBKB) (dashed line)
18. Obesity leads to (TNF, FFA)
19. TNF leads to MAPK8 (dashed line)
20. TNF leads to MTOR (dashed line)
21. Glucose leads to [Apoptosis] (dashed line)
22. [Apoptosis] leads to Impaired insulin secretion (dashed line)
23. Impaired insulin secretion leads to Transient hyperglycemia hyperinsulinism
24. PRKCD inhibits IRS1 + Insulin resistance
25. INS leads to Impaired insulin secretion (dashed line)
26. Ca²⁺ leads to INS (dashed line)
27. Glucose leads to GK (catalysed by SLC2A2)
28. GK leads to PHKA2 (dashed line)
29. PHKA2 leads to Pyruvate
30. Pyruvate leads to ATP + Impaired insulin secretion (dashed line)

Also drawn, without a connecting line: Maturity-onset diabetes of the young; MAPK8; SURF1; KCNJ11

Genes and proteins (22): KCNJ11, TNF, INSR, MAPK1, MAFA, SLC2A4, SLC2A2, PRKCZ, INS, PIK3R5, ADIPOQ, PHKA2, MAPK8, GK, IKBKB, CACNA1A, SOCS4, IRS1, MTOR, PDX1, PRKCD, SURF1

Metabolites: Glucose (ChEBI 17234), Ca²⁺ (HMDB0000464), Pyruvate (HMDB0000243), ATP (HMDB0000538), Glucose (HMDB0000122), FFA (ChEBI 17234)

Linked pathways: Apoptosis; Insulin signaling
Diagram labels: Adipocyte, hepatocyte, or skeletal muscle cell; Adipocytokine signaling pathway; Ca²⁺ dependent; (hyperglycemia); Glycation, hexosamine pathway, respiratory chain; ROS; DNA; Prevention of membrane depolarization; Pancreatic beta cell
References:
- Chandra J et al. (2001) Role of apoptosis in pancreatic beta-cell death in diabetes. Diabetes. PMID 11272200
- Henquin JC (2000) Triggering and amplifying pathways of regulation of insulin secretion by glucose. Diabetes. PMID 11078440
- Kaneto H et al. (2005) Oxidative stress, ER stress, and the JNK pathway in type 2 diabetes. J Mol Med (Berl). PMID 15759102
- Gual P et al. (2005) Positive and negative regulation of insulin signaling through IRS-1 phosphorylation. Biochimie. PMID 15733744